Organism: Candidatus Undinarchaeum marinum. Proteins placed by automatic annotation (unreviewed entries).

Sub-pathway: UDP-N-acetyl-alpha-D-glucosamine from N-acetyl-alpha-D-glucosamine 1-phosphate
Step 1 of 1: UDP-N-acetylglucosamine diphosphorylase (EC 2.7.7.23); glucosamine-1-phosphate N-acetyltransferase (EC 2.3.1.157). Genes: H1011_00380 (A0A832V7W6)
  N-acetyl-alpha-D-glucosamine 1-phosphate + UTP + H(+) = UDP-N-acetyl-alpha-D-glucosamine + diphosphate [RHEA:13509]
  alpha-D-glucosamine 1-phosphate + acetyl-CoA = N-acetyl-alpha-D-glucosamine 1-phosphate + CoA + H(+) [RHEA:13725]

Pathway: UDP-N-acetyl-alpha-D-glucosamine biosynthesis (nucleotide-sugar biosynthesis) in Candidatus Undinarchaeum marinum.
